Organism: Postia placenta MAD-698-R-SB12. Proteins placed by automatic annotation (unreviewed entries).

Sub-pathway: (R)-lactate from methylglyoxal
Step 1 of 2: lactoylglutathione lyase (EC 4.4.1.5). Genes: POSPLADRAFT_1038373 (A0A1X6NAU1), POSPLADRAFT_1038371 (A0A1X6NB03)
  (R)-S-lactoylglutathione = methylglyoxal + glutathione [RHEA:19069]
Step 2 of 2: hydroxyacylglutathione hydrolase (EC 3.1.2.6). Genes: POSPLADRAFT_1044576 (A0A1X6N9Q0)
  an S-(2-hydroxyacyl)glutathione + H2O = a 2-hydroxy carboxylate + glutathione + H(+) [RHEA:21864]

Pathway: methylglyoxal degradation (secondary metabolite metabolism) in Postia placenta MAD-698-R-SB12.
